Organism: Phytohabitans rumicis. Proteins placed by automatic annotation (unreviewed entries).

Sub-pathway: acetyl-CoA from acetate
Step 1 of 2: acetate kinase (EC 2.7.2.1). Genes: ackA (Prum_031660, A0A6V8L0A5)
  acetate + ATP = acetyl phosphate + ADP [RHEA:11352]
Step 2 of 2: phosphate acetyltransferase (EC 2.3.1.8). Genes: pta (Prum_031650, A0A6V8KWQ9)
  acetyl-CoA + phosphate = acetyl phosphate + CoA [RHEA:19521]

Pathway: acetyl-CoA biosynthesis (metabolic intermediate biosynthesis) in Phytohabitans rumicis.
